2-deoxy-D-ribose 1-phosphate degradation in Tepidibacillus decaturensis

Class: Carbohydrate degradation. Proteins placed by automatic annotation (unreviewed entries).

Sub-pathway: D-glyceraldehyde 3-phosphate and acetaldehyde from 2-deoxy-alpha-D-ribose 1-phosphate
Step 2 of 2: deoxyribose-phosphate aldolase (EC 4.1.2.4). Genes: deoC (U473_03420, A0A135L2U6)
  2-deoxy-D-ribose 5-phosphate = D-glyceraldehyde 3-phosphate + acetaldehyde [RHEA:12821]
